Organism: Salvia bowleyana
Source: MapMan bin assignment (PLAZA 5.0)

Genes assigned to this bin (4):
SalBow3G0542, SalBow4G0961, SalBow4G3203, SalBow6G1081

MapMan bin: Lipid metabolism > lipid degradation > phospholipase activities > phospholipase A2 activities > phospholipase A2 (pPLA2-III)
Identifier: 5.7.2.2.4
Parent bin: Lipid metabolism > lipid degradation > phospholipase activities > phospholipase A2 activities
